Organism: Gasterosteus aculeatus aculeatus. Proteins placed by automatic annotation (unreviewed entries).

Sub-pathway: protein N(6)-(lipoyl)lysine from octanoyl-[acyl-carrier-protein]
Step 1 of 2: lipoyl(octanoyl) transferase (EC 2.3.1.181). Genes: ENSGACG00000004631.2 (G3NL99)
  octanoyl-[ACP] + L-lysyl-[protein] = N(6)-octanoyl-L-lysyl-[protein] + holo-[ACP] + H(+) [RHEA:17665]
Step 2 of 2: lipoyl synthase (EC 2.8.1.8). Genes: LIAS (G3PUQ7)
  [[Fe-S] cluster scaffold protein carrying a second [4Fe-4S](2+) cluster] + N(6)-octanoyl-L-lysyl-[protein] + 2 oxidized [2Fe-2S]-[ferredoxin] + 2 S-adenosyl-L-methionine + 4 H(+) = [[Fe-S] cluster scaffold protein] + N(6)-[(R)-dihydrolipoyl]-L-lysyl-[protein] + 4 Fe(3+) + 2 hydrogen sulfide + 2 5'-deoxyadenosine + 2 L-methionine + 2 reduced [2Fe-2S]-[ferredoxin] [RHEA:16585]

Pathway: protein lipoylation via endogenous pathway (protein modification) in Gasterosteus aculeatus aculeatus.
